Glycine cleavage in Lutibacter profundi LP1

Genome GCF_001543325.1 (Bacteroidota); 5 of 5 orthologous groups present.

- GcvP1, Glycine cleavage system protein P (pyridoxal-binding), N-terminal domain (COG0403; EC 1.4.4.2): Lupro_RS12395 (WP_068210892.1, 947 aa)
  N(6)-[(R)-lipoyl]-L-lysyl-[glycine-cleavage complex H protein] + glycine + H(+) = N(6)-[(R)-S(8)-aminomethyldihydrolipoyl]-L-lysyl-[glycine-cleavage complex H protein] + CO2
- GcvP2, Glycine cleavage system protein P (pyridoxal-binding), C-terminal domain (COG1003; EC 1.4.4.2): Lupro_RS12395 (WP_068210892.1, 947 aa)
  N(6)-[(R)-lipoyl]-L-lysyl-[glycine-cleavage complex H protein] + glycine + H(+) = N(6)-[(R)-S(8)-aminomethyldihydrolipoyl]-L-lysyl-[glycine-cleavage complex H protein] + CO2
- GcvT, Glycine cleavage system protein T (aminomethyltransferase) (COG0404; EC 2.1.2.10): Lupro_RS01885 (WP_068211348.1, 360 aa)
  N(6)-[(R)-S(8)-aminomethyldihydrolipoyl]-L-lysyl-[protein] + (6S)-5,6,7,8-tetrahydrofolate = N(6)-[(R)-dihydrolipoyl]-L-lysyl-[protein] + (6R)-5,10-methylene-5,6,7,8-tetrahydrofolate + NH4(+)
- GcvH, Glycine cleavage system protein H (lipoate-binding) (COG0509): Lupro_RS07225 (WP_068207991.1, 126 aa)
- Lpd, Dihydrolipoyl dehydrogenase (COG1249; EC 1.8.1.4): Lupro_RS02065 (WP_068205834.1, 543 aa), Lupro_RS03780 (WP_068206415.1, 462 aa), Lupro_RS10695 (WP_068209963.1, 466 aa)
  N(6)-[(R)-dihydrolipoyl]-L-lysyl-[protein] + NAD(+) = N(6)-[(R)-lipoyl]-L-lysyl-[protein] + NADH + H(+)
